LPS lipid A biosynthesis in Acholeplasma oculi

Class: Bacterial outer membrane biogenesis. Proteins placed by automatic annotation (unreviewed entries).

Member: UDP-N-acetylglucosamine diphosphorylase (EC 2.7.7.23); glucosamine-1-phosphate N-acetyltransferase (EC 2.3.1.157). Genes: glmU (Aocu_04280, A0A061AFZ9)
  N-acetyl-alpha-D-glucosamine 1-phosphate + UTP + H(+) = UDP-N-acetyl-alpha-D-glucosamine + diphosphate [RHEA:13509]
  alpha-D-glucosamine 1-phosphate + acetyl-CoA = N-acetyl-alpha-D-glucosamine 1-phosphate + CoA + H(+) [RHEA:13725]
